One subsystem of AGORA2 Sneathia sanguinegens CCUG41628, a genome-scale metabolic model of Sneathia sanguinegens CCUG41628, version 2.01: 4 reactions and 5 genes.

reaction | equation | compartment | EC | gene rule | PMID
Acetoacetyl Coenzyme A:Acetate Coa-Transferase | Acetoacetate + ATP + CoA => Acetoacetyl-CoA + AMP + Diphosphate | cytosol | 6.2.1.16 | unknown gene and AWT65_RS05480 | -
2-Oxobutanoate formate lyase | 2-Oxobutanoate + CoA => Formate + Propanoyl-CoA | cytosol | 2.3.1.54 | AWT65_RS05590 | -
Phosphate acetyltransferase | phosphate + Propanoyl-CoA => CoA + Propanoyl phosphate | cytosol | 2.3.1.8 | AWT65_RS02020 | -
Propionate kinase | ADP + Propanoyl phosphate <=> ATP + Propionate | cytosol | 2.7.2.1 | AWT65_RS02015 or AWT65_RS04940 | -

Genes: AWT65_RS05480, AWT65_RS05590, AWT65_RS02015, AWT65_RS04940, AWT65_RS02020

Subsystem: Propanoate metabolism